Pathway: Glycerolipid metabolism - Mycolicibacterium doricum
KEGG pathway mdr00561
Organism: Mycolicibacterium doricum (Prokaryotes > Bacteria > Actinomycetota > Mycolicibacterium)
The steps and any description are KEGG's general ones. This genome's genes are matched to them by orthology.
Class: Metabolism > Lipid metabolism

[Reactions]
- sn-Glycerol 3-phosphate => 1-Acyl-sn-glycerol 3-phosphate. sn-Glycerol 3-phosphate + Acyl-CoA <=> 1-Acyl-sn-glycerol 3-phosphate + CoA (R00851, EC 2.3.1.15). Catalysed by glycerol-3-phosphate O-acyltransferase: MDOR_26560.
- 1-Acyl-sn-glycerol 3-phosphate => Phosphatidate. Phosphatidate + CoA <=> 1-Acyl-sn-glycerol 3-phosphate + Acyl-CoA (R02241, EC 2.3.1.51). Catalysed by 1-acyl-sn-glycerol-3-phosphate acyltransferase: MDOR_23920.
- 1,2-Diacyl-sn-glycerol => Triacylglycerol. Triacylglycerol + CoA <=> 1,2-Diacyl-sn-glycerol + Acyl-CoA (R02251, EC 2.3.1.20). Catalysed by wax synthase / diacylglycerol O-acyltransferase: MDOR_09340, MDOR_26580, MDOR_31760; diacylglycerol O-acyltransferase / trehalose O-mycolyltransferase / mycolyltransferase Ag85: fbpB (MDOR_10800), fbpA (MDOR_11930), fbpC_1 (MDOR_12330), MDOR_20490, MDOR_29320, MDOR_35520.
- 1-Acylglycerol => Glycerol. 1-Acylglycerol + H2O <=> Glycerol + Fatty acid (R01351, EC 3.1.1.23). Catalysed by acylglycerol lipase: MDOR_00270.
- sn-Glycerol 3-phosphate => Glycerol. sn-Glycerol 3-phosphate + H2O <=> Glycerol + Orthophosphate (R00841, EC 3.1.3.21). Catalysed by glycerol-1-phosphatase: MDOR_21560.
- Glycerol => sn-Glycerol 3-phosphate. ATP + Glycerol <=> ADP + sn-Glycerol 3-phosphate (R00847, EC 2.7.1.30). Catalysed by glycerol kinase: glpK (MDOR_34020).
- D-Glyceraldehyde <=> D-Glycerate. D-Glyceraldehyde + NAD+ + H2O <=> D-Glycerate + NADH + H+ (R01752, EC 1.2.1.3). Catalysed by aldehyde dehydrogenase (NAD+): MDOR_31120, MDOR_39180.
- D-Glycerate => 2-Phospho-D-glycerate. D-Glycerate + ATP <=> 2-Phospho-D-glycerate + ADP (R08572, EC 2.7.1.165). Catalysed by glycerate 2-kinase: MDOR_13950.
- Glycerol <=> D-Glyceraldehyde. Glycerol + NADP+ <=> D-Glyceraldehyde + NADPH + H+ (R01041, EC 1.1.1.2). Catalysed by alcohol dehydrogenase (NADP+): adhC2 (MDOR_12340).
